MapMan bin: Cell cycle organisation > cytokinesis > phragmoplast disassembly > Katanin ATP-dependent microtubule severing complex > regulatory component
Species: Trifolium pratense
Database: MapMan bin assignment (PLAZA 5.0)
Identifier: 13.4.4.2.2
Parent bin: Cell cycle organisation > cytokinesis > phragmoplast disassembly > Katanin ATP-dependent microtubule severing complex

Genes assigned to this bin (2):
- TPR.G25229
- TPR.G36796
